Glyoxylate cycle in Phialocephala subalpina

Class: Carbohydrate metabolism. Proteins placed by automatic annotation (unreviewed entries).

Sub-pathway: (S)-malate from isocitrate
Step 2 of 2: malate synthase (EC 2.3.3.9). Genes: PAC_01442 (A0A1L7WFM3)
  glyoxylate + acetyl-CoA + H2O = (S)-malate + CoA + H(+) [RHEA:18181]
